A KEGG organism pathway
Organism: Sporanaerobacter sp. UW_FK_SPOR1_1 (Prokaryotes > Bacteria > other Bacillota > Sporanaerobacter)
Derived from the reference map by orthology, which does not show that the pathway is active here.
Only part of this genome's gene assignments is listed here.

Reactions
5,10-Methylenetetrahydrofolate <=> 5,10-Methenyltetrahydrofolate. 5,10-Methylenetetrahydrofolate + NADP+ <=> 5,10-Methenyltetrahydrofolate + NADPH (R01220, EC 1.5.1.5). Catalysed by methylenetetrahydrofolate dehydrogenase (NADP+) / methenyltetrahydrofolate cyclohydrolase: folD (ACFWUA_09470).
5,10-Methenyltetrahydrofolate <=> 10-Formyltetrahydrofolate. 5,10-Methenyltetrahydrofolate + H2O <=> 10-Formyltetrahydrofolate + H+ (R01655, EC 3.5.4.9). Catalysed by methylenetetrahydrofolate dehydrogenase (NADP+) / methenyltetrahydrofolate cyclohydrolase: folD.
L-Methionine => S-Adenosyl-L-methionine. Orthophosphate + Diphosphate + S-Adenosyl-L-methionine <=> ATP + L-Methionine + H2O (R00177, EC 2.5.1.6). Catalysed by S-adenosylmethionine synthetase: metK (ACFWUA_03070).
Tetrahydrofolate <=> 5,10-Methylenetetrahydrofolate. [Protein]-S8-aminomethyldihydrolipoyllysine + Tetrahydrofolate <=> Dihydrolipoylprotein + 5,10-Methylenetetrahydrofolate + Ammonia (R04125, EC 2.1.2.10). Catalysed by glycine cleavage system T protein (aminomethyltransferase): gcvT (ACFWUA_07170).
5,10-Methylenetetrahydrofolate <=> Tetrahydrofolate. 5,10-Methylenetetrahydrofolate + dUMP + NADPH + H+ <=> Tetrahydrofolate + dTMP + NADP+ (R06613, EC 2.1.1.148). Catalysed by thymidylate synthase (FAD): thyX (ACFWUA_06865).
5,10-Methenyltetrahydrofolate => Folinic acid. Folinic acid <=> 5,10-Methenyltetrahydrofolate + H2O (R02300, EC 2.1.2.10). Catalysed by glycine cleavage system T protein (aminomethyltransferase): gcvT.
Folinic acid => 5,10-Methenyltetrahydrofolate. ATP + Folinic acid + H+ <=> ADP + Orthophosphate + 5,10-Methenyltetrahydrofolate (R02301, EC 6.3.3.2). Catalysed by glutamate formiminotransferase / 5-formyltetrahydrofolate cyclo-ligase: ftcD (ACFWUA_08545).
5-Formiminotetrahydrofolate <=> Tetrahydrofolate. 5-Formiminotetrahydrofolate + L-Glutamate <=> Tetrahydrofolate + N-Formimino-L-glutamate (R02287, EC 2.1.2.5). Catalysed by glutamate formiminotransferase / 5-formyltetrahydrofolate cyclo-ligase: ftcD.
5,10-Methenyltetrahydrofolate => Tetrahydrofolate. 5'-Phosphoribosylglycinamide + 5,10-Methenyltetrahydrofolate + H2O <=> 5'-Phosphoribosyl-N-formylglycinamide + Tetrahydrofolate (R04326, EC 2.1.2.2). Catalysed by phosphoribosylglycinamide formyltransferase 1: purN (ACFWUA_02285).
Folinic acid => Tetrahydrofolate. Folinic acid + L-Glutamate <=> Tetrahydrofolate + N-Formyl-L-glutamate (R03189, EC 2.1.2.5). Catalysed by glutamate formiminotransferase / 5-formyltetrahydrofolate cyclo-ligase: ftcD.
10-Formyltetrahydrofolate <=> Tetrahydrofolate. 10-Formyltetrahydrofolate + 5'-Phosphoribosylglycinamide <=> Tetrahydrofolate + 5'-Phosphoribosyl-N-formylglycinamide (R04325, EC 2.1.2.2). Catalysed by phosphoribosylglycinamide formyltransferase 1: purN.
10-Formyltetrahydrofolate <=> Tetrahydrofolate. 10-Formyltetrahydrofolate + 1-(5'-Phosphoribosyl)-5-amino-4-imidazolecarboxamide <=> Tetrahydrofolate + 1-(5'-Phosphoribosyl)-5-formamido-4-imidazolecarboxamide (R04560, EC 2.1.2.3). Catalysed by phosphoribosylaminoimidazolecarboxamide formyltransferase / IMP cyclohydrolase: purH (ACFWUA_02280).

Other genes on the map
gcvPA (ACFWUA_07180): glycine cleavage system P protein (glycine dehydrogenase) subunit 1 [K00282; EC 1.4.4.2]
gcvH (ACFWUA_07175): glycine cleavage system H protein [K02437]

Name of this pathway: One carbon pool by folate - Sporanaerobacter sp. UW_FK_SPOR1_1
KEGG pathway spok00670
Class: Metabolism > Metabolism of cofactors and vitamins
